Upstream protein: Bmp2k
Organism: Rattus norvegicus (translated from human by orthology)
Modification: phosphorylation
Evidence: text mining, prediction, high-throughput screens or automatic expansion of pathway diagrams; not curated as such by hand; the effect may be indirect

Proteins and sites reported downstream:
- NP+446213: Ser143 [PhosphoNetworks]